L-valine degradation in Lates calcarifer

Class: Amino-acid degradation. Proteins placed by automatic annotation (unreviewed entries).

Member: 3-hydroxyisobutyrate dehydrogenase (EC 1.1.1.31). Genes: HIBADH (A0A4W6DJW5), hibadha (A0A4W6E9Z0)
  3-hydroxy-2-methylpropanoate + NAD(+) = 2-methyl-3-oxopropanoate + NADH + H(+) [RHEA:17681]
Member: 3-hydroxyisobutyryl-CoA hydrolase (EC 3.1.2.4). Genes: HIBCH (A0A4W6FCQ8)
  3-hydroxy-2-methylpropanoyl-CoA + H2O = 3-hydroxy-2-methylpropanoate + CoA + H(+) [RHEA:20888]
